Gut microbiome atlas model msp_1023: Propanoate metabolism
Organism: unclassified Candidatus Gastranaerophilales (metagenomic species pangenome msp_1023)
5 reactions.
The model file names no subsystems; reactions are grouped by the subsystem or pathway that their identifiers have in BiGG, VMH, KEGG or MetaCyc, so a group may be only a fragment of its pathway.

1. Propinol adenylate:CoA ligase (AMP-forming) (rxn00675), EC 6.2.1.1, 6.2.1.17
   CoA + Propionyladenylate => AMP + Propionyl-CoA  (cytosol)

2. Propanoate:CoA ligase (AMP-forming) (rxn00986), EC 6.2.1.1, 6.2.1.17
   PPi + Propionyladenylate => ATP + H+ + Propionate  (cytosol)

3. Acetoacetyl-CoA:acetate CoA-transferase (rxn00990), EC 2.8.3.8
   Acetate + Acetoacetyl-CoA <=> Acetyl-CoA + Acetoacetate  (cytosol)

4. Propane-1,2-diol hydro-lyase (rxn01709), EC 4.2.1.28
   1,2-Propanediol => H2O + Propanal  (cytosol)

5. Propane-1,3-diol:NAD+ 1-oxidoreductase (rxn01710), EC 1.1.1.202
   NADH + H+ + Propanal => NAD + Optal  (cytosol)